RAB8C
Organism: Arabidopsis thaliana

Ligands in cell-cell communication lists:
SEC10: listed by PlantPhoneDB; from STRING
SEC15B (Exocyst complex component SEC15B): listed by PlantPhoneDB; from STRING
SEC5A (Exocyst complex component SEC5A): listed by PlantPhoneDB; from STRING